Organism: Mycoplasmoides pneumoniae M129 ATCC 29342, genome GCF_000027345.1 (Mycoplasmota); 1 of 4 orthologous groups of one pathway present.

- GlyA, Glycine/serine hydroxymethyltransferase (COG0112; EC 2.1.2.1): MPN_RS03295 (WP_010874933.1, 406 aa)
Not found in this genome: SerA (COG0111), SerC (COG1932), SerB (COG0560)

Pathway or system: Serine biosynthesis.
